A KEGG organism pathway
Organism: Acanthaster planci (crown-of-thorns starfish) (Eukaryotes > Animals > other Deuterostomes > Echinoderms)
Genes are placed on KEGG's reference pathway by orthology. The organism may not use every step.

## Reaction sequence 1
(1) D-Fructose 6-phosphate => D-Glucosamine 6-phosphate. L-Glutamine + D-Fructose 6-phosphate <=> L-Glutamate + D-Glucosamine 6-phosphate (R00768, EC 2.6.1.16). Catalysed by glutamine---fructose-6-phosphate transaminase (isomerizing): 110985274.
(2) D-Glucosamine 6-phosphate => N-Acetyl-D-glucosamine 6-phosphate. Acetyl-CoA + D-Glucosamine 6-phosphate <=> CoA + N-Acetyl-D-glucosamine 6-phosphate (R02058, EC 2.3.1.4). Catalysed by glucosamine-phosphate N-acetyltransferase: gnpnat1 (110982904).
(3) N-Acetyl-D-glucosamine 6-phosphate <=> N-Acetyl-alpha-D-glucosamine 1-phosphate (R08193, EC 5.4.2.3). Catalysed by phosphoacetylglucosamine mutase: pgm3 (110983063).
(4) N-Acetyl-alpha-D-glucosamine 1-phosphate => UDP-N-acetyl-alpha-D-glucosamine. UTP + N-Acetyl-alpha-D-glucosamine 1-phosphate <=> Diphosphate + UDP-N-acetyl-alpha-D-glucosamine (R00416, EC 2.7.7.23). Catalysed by UDP-N-acetylglucosamine/UDP-N-acetylgalactosamine diphosphorylase: uap1 (110984029).

## Reaction sequence 2
(1) alpha-D-Glucose => alpha-D-Glucose 6-phosphate. ATP + alpha-D-Glucose <=> ADP + alpha-D-Glucose 6-phosphate (R01786, EC 2.7.1.1). Catalysed by hexokinase: 110979928, gck (110983098).
(2) alpha-D-Glucose 6-phosphate <=> D-Glucose 1-phosphate. D-Glucose 1-phosphate <=> alpha-D-Glucose 6-phosphate (R00959, EC 5.4.2.2). Catalysed by phosphoglucomutase: LOC110989373 (110989373); phosphoglucomutase / phosphopentomutase: 110979809.
(3) D-Glucose 1-phosphate <=> UDP-glucose. UTP + D-Glucose 1-phosphate <=> Diphosphate + UDP-glucose (R00289, EC 2.7.7.9). Catalysed by UTP--glucose-1-phosphate uridylyltransferase: ugp2 (110976728).

## Reaction sequence 3
(1) D-Mannose => D-Mannose 6-phosphate. ATP + D-Mannose <=> ADP + D-Mannose 6-phosphate (R01326, EC 2.7.1.1). Catalysed by hexokinase: 110979928, gck.
(2) D-Mannose 6-phosphate <=> D-Mannose 1-phosphate (R01818, EC 5.4.2.8). Catalysed by phosphomannomutase: 110978608.
(3) D-Mannose 1-phosphate <=> GDP-mannose. GTP + D-Mannose 1-phosphate <=> Diphosphate + GDP-mannose (R00885, EC 2.7.7.13). Catalysed by mannose-1-phosphate guanylyltransferase: gmppb (110974213), gmppa (110991050).

## Reaction sequence 4
(1) alpha-D-Galactose => alpha-D-Galactose 1-phosphate. ATP + alpha-D-Galactose <=> ADP + alpha-D-Galactose 1-phosphate (R01092, EC 2.7.1.6). Catalysed by galactokinase: galk1 (110978569).
(2) alpha-D-Galactose 1-phosphate <=> UDP-alpha-D-galactose. UDP-glucose + alpha-D-Galactose 1-phosphate <=> D-Glucose 1-phosphate + UDP-alpha-D-galactose (R00955, EC 2.7.7.12). Catalysed by UDPglucose--hexose-1-phosphate uridylyltransferase: galt (110982063).

## Reaction sequence 5
(1) UDP-glucose <=> UDP-alpha-D-galactose (R00291, EC 5.1.3.2). Catalysed by UDP-glucose 4-epimerase: 110977998, 110980888.
(2) UDP-alpha-D-galactose <=> UDP-alpha-D-galactofuranose (R00505, EC 5.4.99.9). Catalysed by UDP-galactopyranose mutase: 110978385, 110988922.

## Reaction sequence 6
(1) L-Fucose => L-Fucose 1-phosphate. ATP + L-Fucose <=> ADP + L-Fucose 1-phosphate (R03161, EC 2.7.1.52). Catalysed by fucokinase: fcsk (110975638).
(2) L-Fucose 1-phosphate <=> GDP-L-fucose. GTP + L-Fucose 1-phosphate <=> Diphosphate + GDP-L-fucose (R01951, EC 2.7.7.30). Catalysed by fucose-1-phosphate guanylyltransferase: 110975895.

## Reaction sequence 7 (genes listed for only part of it)
(1) UDP-glucose => UDP-glucuronate. UDP-glucose + H2O + 2 NAD+ <=> UDP-glucuronate + 2 NADH + 2 H+ (R00286, EC 1.1.1.22). Catalysed by UDPglucose 6-dehydrogenase: ugdh (110988687).
(2) UDP-glucuronate => UDP-D-xylose. UDP-glucuronate <=> UDP-D-xylose + CO2 (R01384, EC 4.1.1.35). Catalysed by UDP-glucuronate decarboxylase: uxs1 (110988101).
(3) UDP-D-xylose <=> UDP-L-arabinose. Reaction R01473. No gene is listed for this step.

## Further reactions
N-Acetyl-alpha-D-galactosamine 1-phosphate <=> UDP-N-acetyl-D-galactosamine. UTP + N-Acetyl-alpha-D-galactosamine 1-phosphate <=> Diphosphate + UDP-N-acetyl-D-galactosamine (R10183, EC 2.7.7.83). Catalysed by UDP-N-acetylglucosamine/UDP-N-acetylgalactosamine diphosphorylase: uap1.
N-Acetyl-D-glucosamine => N-Acetyl-D-glucosamine 6-phosphate. ATP + N-Acetyl-D-glucosamine <=> ADP + N-Acetyl-D-glucosamine 6-phosphate (R01201, EC 2.7.1.59). Catalysed by N-acetylglucosamine kinase: nagk (110982450).
D-Fructose 6-phosphate <=> D-Mannose 6-phosphate. D-Mannose 6-phosphate <=> D-Fructose 6-phosphate (R00772, EC 5.3.1.8). Catalysed by mannose-6-phosphate isomerase: mpi (110983619).
D-Glucuronate => D-Glucuronate 1-phosphate. ATP + D-Glucuronate <=> ADP + D-Glucuronate 1-phosphate (R01476, EC 2.7.1.43). Catalysed by glucuronokinase: 110990394.
D-Glucosamine 6-phosphate => D-Fructose 6-phosphate. D-Glucosamine 6-phosphate + H2O <=> D-Fructose 6-phosphate + Ammonia (R00765, EC 3.5.99.6). Catalysed by glucosamine-6-phosphate deaminase: 110975948.
Chitin => N-Acetyl-D-glucosamine. Chitin + H2O <=> N-Acetyl-D-glucosamine + Chitin (R01206, EC 3.2.1.14). Catalysed by chitinase: 110988494, 110990670.
N-Acetyl-D-glucosamine <=> N-Acetyl-D-mannosamine (R01207, EC 5.1.3.8). Catalysed by N-acylglucosamine 2-epimerase: renbp (110974162).
N-Acetyl-D-mannosamine => N-Acetyl-D-mannosamine 6-phosphate. ATP + N-Acetyl-D-mannosamine <=> ADP + N-Acetyl-D-mannosamine 6-phosphate (R02705, EC 2.7.1.60). Catalysed by bifunctional UDP-N-acetylglucosamine 2-epimerase / N-acetylmannosamine kinase: gne (110979892).
N-Acetyl-D-glucosamine 6-phosphate => D-Glucosamine 6-phosphate. N-Acetyl-D-glucosamine 6-phosphate + H2O <=> D-Glucosamine 6-phosphate + Acetate (R02059, EC 3.5.1.25). Catalysed by N-acetylglucosamine-6-phosphate deacetylase: amdhd2 (110973219), 110978676.
D-Glucosamine => D-Glucosamine 6-phosphate. ATP + D-Glucosamine <=> ADP + D-Glucosamine 6-phosphate (R01961, EC 2.7.1.1). Catalysed by hexokinase: 110979928, gck.
Chitin => Chitobiose. Chitin + H2O <=> Chitobiose + Chitin (R02334, EC 3.2.1.14). Catalysed by chitinase: 110988494, 110990670.
Chitobiose => N-Acetyl-D-glucosamine. Chitobiose + H2O <=> 2 N-Acetyl-D-glucosamine (R00022, EC 3.2.1.52). Catalysed by hexosaminidase: 110988677.
alpha-D-Glucose 6-phosphate <=> beta-D-Fructose 6-phosphate (R02740, EC 5.3.1.9). Catalysed by glucose-6-phosphate isomerase: 110980122.
alpha-D-Glucose 6-phosphate <=> D-Fructose 6-phosphate (R13199, EC 5.3.1.9). Catalysed by glucose-6-phosphate isomerase: 110980122.
D-Fructose => D-Fructose 6-phosphate. ATP + D-Fructose <=> ADP + D-Fructose 6-phosphate (R00760, EC 2.7.1.1). Catalysed by hexokinase: 110979928, gck.
N-Acetyl-D-galactosamine => N-Acetyl-alpha-D-galactosamine 1-phosphate. N-Acetyl-D-galactosamine + ATP <=> N-Acetyl-alpha-D-galactosamine 1-phosphate + ADP (R08967, EC 2.7.1.157). Catalysed by N-acetylgalactosamine kinase: galk2 (110984721).

Name of this pathway: Amino sugar and nucleotide sugar metabolism - Acanthaster planci (crown-of-thorns starfish)
KEGG pathway aplc00520
Class: Metabolism > Glycan biosynthesis and metabolism

## Modules complete in this genome
UDP-Glc biosynthesis, Glc => UDP-Glc (M00549)
UDP-Gal biosynthesis, Gal => UDP-Gal (M00554)
UDP-GlcNAc biosynthesis, eukaryotes, Fru-6P => UDP-GlcNAc (M00892)
UDP-Galf biosynthesis, UDP-Glc => UDP-Galf (M01004)
UDP-GlcNAc biosynthesis, GlcNAc => UDP-GlcNAc (M01003)
GDP-Man biosynthesis, Man => GDP-Man (M01015)
GDP-L-Fuc biosynthesis, L-Fuc => GDP-L-Fuc (M01001)
GDP-Man biosynthesis, Fru-6P => GDP-Man (M01000)
